Pyrimidine salvage in Prescottella equi DSSKP-R-001

Genome GCF_003013675.1 (Actinomycetota); 7 of 11 orthologous groups present.

- SsnA, Cytosine deaminase (COG0402; EC 3.5.4.1): C7H75_RS23775 (WP_106851932.1, 465 aa)
- Upp, Uracil phosphoribosyltransferase (COG0035; EC 2.4.2.9): C7H75_RS17925 (WP_013416800.1, 207 aa)
- PyrR, Uracil phosphoribosyltransferase (COG2065; EC 2.4.2.9): C7H75_RS11755 (WP_013415914.1, 210 aa)
- Udk, Uridine kinase (COG0572; EC 2.7.1.48): C7H75_RS03220 (WP_233281852.1, 208 aa)
- NrdB, Ribonucleotide reductase beta subunit (COG0208; EC 1.17.4.1): C7H75_RS00655 (WP_069855318.1, 322 aa), C7H75_RS16775 (WP_005518949.1, 335 aa), C7H75_RS17245 (WP_005518799.1, 323 aa), C7H75_RS24680 (WP_106852117.1, 341 aa)
- NrdA, Ribonucleotide reductase alpha subunit (COG0209; EC 1.17.4.1): C7H75_RS16780 (WP_005518948.1, 728 aa)
- URH1, Pyrimidine-specific ribonucleoside hydrolase (COG1957; EC 3.2.2.8): C7H75_RS12285 (WP_005513298.1, 352 aa)
Not found in this genome: Cdd (COG0295), DeoA (COG0213), Tdk (COG1435), Udp (COG2820)
